Pathway: Starch and sucrose metabolism - Reinekea forsetii
KEGG pathway rfo00500
Organism: Reinekea forsetii (Prokaryotes > Bacteria > other Gammaproteobacteria > Reinekea)
Projected from a reference pathway through KEGG orthologs, so not all of it need apply to this organism.
Class: Metabolism > Carbohydrate metabolism

[Glycogen biosynthesis, glucose-1P => glycogen/starch (module M00854, complete in this genome)]
1. D-Glucose 1-phosphate => UDP-glucose. UTP + D-Glucose 1-phosphate <=> Diphosphate + UDP-glucose (R00289, EC 2.7.7.9). Catalysed by UTP--glucose-1-phosphate uridylyltransferase: REIFOR_02285.
2. UDP-glucose => Amylose. Reaction R00292. No gene is listed for this step.
3. From the substrate of step 1: D-Glucose 1-phosphate => ADP-glucose. ATP + D-Glucose 1-phosphate <=> Diphosphate + ADP-glucose (R00948, EC 2.7.7.27). Catalysed by glucose-1-phosphate adenylyltransferase: REIFOR_01419.
4. ADP-glucose => Amylose. ADP-glucose + Amylose <=> ADP + Amylose (R02421, EC 2.4.1.21). Catalysed by starch synthase: REIFOR_01418.
5. Amylose <=> Starch (R02110, EC 2.4.1.18). Catalysed by 1,4-alpha-glucan branching enzyme: REIFOR_03119.

[Further reactions]
  Starch => Maltodextrin. Starch + n H2O <=> (n+1) Maltodextrin (R11261, EC 3.2.1.68). Catalysed by isoamylase: glgX (REIFOR_03118).
  Starch => D-Glucose 1-phosphate. Starch + Orthophosphate <=> Amylose + D-Glucose 1-phosphate (R02111, EC 2.4.1.1). Catalysed by glycogen phosphorylase: REIFOR_00922; 4-alpha-glucanotransferase: REIFOR_02275; pullulanase: REIFOR_02823, REIFOR_03063.
  D-Glucose => D-Glucose 6-phosphate. ATP + D-Glucose <=> ADP + D-Glucose 6-phosphate (R00299, EC 2.7.1.2). Catalysed by glucokinase: REIFOR_02277.
  D-Glucose 6-phosphate <=> D-Fructose 6-phosphate (R00771, EC 5.3.1.9). Catalysed by glucose-6-phosphate isomerase: REIFOR_02606.
  Cellobiose => D-Glucose. Cellobiose + H2O <=> 2 D-Glucose (R00306, EC 3.2.1.21). Catalysed by beta-glucosidase: REIFOR_03254.
  Cellodextrin => Cellobiose + D-Glucose. Cellodextrin + (n-2) H2O <=> (n-2) D-Glucose + Cellobiose (R02887, EC 3.2.1.21). Catalysed by beta-glucosidase: REIFOR_03254.
  Starch <=> Dextrin + Maltose (R02112, EC 3.2.1.1). Catalysed by alpha-amylase: REIFOR_01124.
  Maltose => D-Glucose. Maltose + H2O <=> 2 D-Glucose (R00028, EC 3.2.1.20). Catalysed by alpha-glucosidase: REIFOR_02169, REIFOR_02378.
  Maltose => D-Glucose + Amylose. Amylose + n D-Glucose <=> n Maltose (R05196, EC 2.4.1.25). Catalysed by 4-alpha-glucanotransferase: REIFOR_02275.
  Dextrin => D-Glucose. Dextrin + H2O <=> D-Glucose + Dextrin (R01791, EC 3.2.1.10). Catalysed by oligo-1,6-glucosidase: REIFOR_00784, REIFOR_00851.
  Maltodextrin => Maltose. Maltodextrin + H2O <=> Maltose (R11262, EC 3.2.1.1). Catalysed by alpha-amylase: REIFOR_01124.
  Sucrose => D-Glucose + D-Fructose. Sucrose + H2O <=> D-Fructose + D-Glucose (R00801, EC 3.2.1.10, 3.2.1.20). Catalysed by oligo-1,6-glucosidase: REIFOR_00784, REIFOR_00851; alpha-glucosidase: REIFOR_02169, REIFOR_02378.
  D-Fructose => D-Fructose 6-phosphate. ATP + D-Fructose <=> ADP + D-Fructose 6-phosphate (R00760, EC 2.7.1.4). Catalysed by fructokinase: REIFOR_02995.
  Sucrose <=> D-Fructose + D-Glucose 1-phosphate. Sucrose + Orthophosphate <=> D-Fructose + D-Glucose 1-phosphate (R00803, EC 2.4.1.7). Catalysed by sucrose phosphorylase: REIFOR_01149.
  Sucrose => D-Fructose + Amylose. Sucrose + Amylose <=> D-Fructose + Amylose (R01823, EC 2.4.1.4). Catalysed by amylosucrase: aglA (REIFOR_03159).
  Isomaltose => D-Glucose. Isomaltose + H2O <=> alpha-D-Glucose + D-Glucose (R01718, EC 3.2.1.10). Catalysed by oligo-1,6-glucosidase: REIFOR_00784, REIFOR_00851.
  beta-D-Glucoside => D-Glucose. beta-D-Glucoside + H2O <=> D-Glucose + ROH (R03527, EC 3.2.1.21). Catalysed by beta-glucosidase: REIFOR_03254.

[Modules complete in this genome]
  Glycogen biosynthesis, glucose-1P => glycogen/starch (M00854)
